Cysteine and methionine metabolism - Leptogranulimonas caecicola
KEGG pathway lcal00270
Organism: Leptogranulimonas caecicola (Prokaryotes > Bacteria > Actinomycetota > Leptogranulimonas)
The steps and any description are KEGG's general ones. This genome's genes are matched to them by orthology.
Class: Metabolism > Amino acid metabolism

Cysteine and methionine are sulfur-containing amino acids. Cysteine is synthesized from serine through different pathways in different organism groups. In bacteria and plants, cysteine is converted from serine (via acetylserine) by transfer of hydrogen sulfide. In animals, methionine-derived homocysteine is used as sulfur source and its condensation product with serine (cystathionine) is converted to cysteine. Cysteine is metabolized to pyruvate in multiple routes. Methionine is an essential amino acid, which animals cannot synthesize. In bacteria and plants, methionine is synthesized from aspartate. S-Adenosylmethionine (SAM), synthesized from methionine and ATP, is a methyl group donor in many important transfer reactions including DNA methylation for regulation of gene expression. SAM may also be used to regenerate methionine in the methionine salvage pathway.

Cysteine biosynthesis, serine => cysteine (module M00021, complete in this genome)
(1) L-Serine <=> O-Acetyl-L-serine. L-Serine + Acetyl-CoA <=> O-Acetyl-L-serine + CoA (R00586, EC 2.3.1.30). Catalysed by serine O-acetyltransferase: cysE (ATTO_04570).
(2) O-Acetyl-L-serine + Hydrogen sulfide => L-Cysteine. O-Acetyl-L-serine + Hydrogen sulfide <=> L-Cysteine + Acetate (R00897, EC 2.5.1.47). Catalysed by cysteine synthase: ATTO_06330, cysK (ATTO_11520).

Methionine biosynthesis, aspartate => homoserine => methionine (module M00017, partly present)
(1) L-Aspartate => 4-Phospho-L-aspartate. ATP + L-Aspartate <=> ADP + 4-Phospho-L-aspartate (R00480, EC 2.7.2.4). Catalysed by aspartate kinase: lysC (ATTO_12020).
(2) 4-Phospho-L-aspartate => L-Aspartate 4-semialdehyde. L-Aspartate 4-semialdehyde + Orthophosphate + NADP+ <=> 4-Phospho-L-aspartate + NADPH + H+ (R02291, EC 1.2.1.11). Catalysed by aspartate-semialdehyde dehydrogenase: ATTO_12010.
(3) L-Aspartate 4-semialdehyde <=> L-Homoserine. L-Homoserine + NAD+ <=> L-Aspartate 4-semialdehyde + NADH + H+ (R01773, EC 1.1.1.3). Catalysed by homoserine dehydrogenase: ATTO_12030. Alternatively: L-Homoserine + NADP+ <=> L-Aspartate 4-semialdehyde + NADPH + H+ (R01775, EC 1.1.1.3). Catalysed by homoserine dehydrogenase: ATTO_12030.
(4) L-Homoserine <=> O-Succinyl-L-homoserine. Succinyl-CoA + L-Homoserine <=> CoA + O-Succinyl-L-homoserine (R01777, EC 2.3.1.46). Catalysed by homoserine O-succinyltransferase/O-acetyltransferase: metA (ATTO_01110).
(5) O-Succinyl-L-homoserine => L-Cystathionine. Reaction R03260. No gene is listed for this step.
(6) From the product of step 3: L-Homoserine => O-Phospho-L-homoserine. Reaction R01771. No gene is listed for this step.
(7) O-Phospho-L-homoserine => L-Cystathionine. Reaction R13363. No gene is listed for this step.
(8) L-Cystathionine => L-Homocysteine. L-Cystathionine + H2O <=> L-Homocysteine + Ammonia + Pyruvate (R01286, EC 4.4.1.13). Catalysed by cysteine-S-conjugate beta-lyase: ATTO_07970.
(9) L-Homocysteine => L-Methionine. 5-Methyltetrahydrofolate + L-Homocysteine <=> Tetrahydrofolate + L-Methionine (R00946, EC 2.1.1.13). Catalysed by 5-methyltetrahydrofolate--homocysteine methyltransferase: metH (ATTO_16170).

Cysteine biosynthesis, methionine => cysteine (module M00609, partly present)
(1) L-Methionine => S-Adenosyl-L-methionine. Orthophosphate + Diphosphate + S-Adenosyl-L-methionine <=> ATP + L-Methionine + H2O (R00177, EC 2.5.1.6). Catalysed by S-adenosylmethionine synthetase: metK (ATTO_06790).
(2) S-Adenosyl-L-methionine => S-Adenosyl-L-homocysteine. Reaction R10404. No gene is listed for this step.
(3) S-Adenosyl-L-homocysteine => S-Ribosyl-L-homocysteine. S-Adenosyl-L-homocysteine + H2O <=> S-Ribosyl-L-homocysteine + Adenine (R00194, EC 3.2.2.9). Catalysed by adenosylhomocysteine nucleosidase: mtnN (ATTO_08140).
(4) S-Ribosyl-L-homocysteine => L-Homocysteine. S-Ribosyl-L-homocysteine <=> (S)-4,5-Dihydroxypentane-2,3-dione + L-Homocysteine (R01291, EC 4.4.1.21). Catalysed by S-ribosylhomocysteine lyase: luxS (ATTO_08160).
(5) L-Homocysteine => L-Cystathionine. Reaction R10305. No gene is listed for this step.
(6) L-Cystathionine <=> L-Cysteine. Reaction R01001. No gene is listed for this step.

Further reactions
5'-Methylthioadenosine => 5-Methylthio-D-ribose. 5'-Methylthioadenosine + H2O <=> Adenine + 5-Methylthio-D-ribose (R01401, EC 3.2.2.9). Catalysed by adenosylhomocysteine nucleosidase: mtnN.
Methanethiol => L-Methionine. O-Acetyl-L-homoserine + Methanethiol <=> L-Methionine + Acetate (R00651, EC 2.5.1.49). Catalysed by O-acetylhomoserine (thiol)-lyase: ATTO_01350, ATTO_11510.
L-Homoserine => O-Acetyl-L-homoserine. Acetyl-CoA + L-Homoserine <=> CoA + O-Acetyl-L-homoserine (R01776, EC 2.3.1.31). Catalysed by homoserine O-succinyltransferase/O-acetyltransferase: metA.
O-Acetyl-L-homoserine => L-Homocysteine. O-Acetyl-L-homoserine + Hydrogen sulfide <=> L-Homocysteine + Acetate (R01287, EC 2.5.1.49). Catalysed by O-acetylhomoserine (thiol)-lyase: ATTO_01350, ATTO_11510.
O-Acetyl-L-homoserine => L-Homocysteine. O-Acetyl-L-homoserine + Thiosulfate + Thioredoxin + H+ <=> L-Homocysteine + Sulfite + Thioredoxin disulfide + Acetate (R02026). Catalysed by O-acetylhomoserine (thiol)-lyase: ATTO_01350, ATTO_11510.
2-Oxobutanoate <=> (S)-2-Aminobutanoate. (S)-2-Aminobutanoate + 2-Oxoglutarate <=> 2-Oxobutanoate + L-Glutamate (R10991, EC 2.6.1.42). Catalysed by branched-chain amino acid aminotransferase: ilvE (ATTO_14150).
L-Cysteine <=> Pyruvate. L-Cysteine + H2O <=> Hydrogen sulfide + Pyruvate + Ammonia (R00782, EC 4.4.1.13). Catalysed by cysteine-S-conjugate beta-lyase: ATTO_07970.
3-Sulfino-L-alanine => 3-Sulfinylpyruvate. 3-Sulfino-L-alanine + 2-Oxoglutarate <=> 3-Sulfinylpyruvate + L-Glutamate (R02619, EC 2.6.1.1). Catalysed by aspartate aminotransferase: ATTO_01770.
L-Cysteine <=> Mercaptopyruvate. L-Cysteine + 2-Oxoglutarate <=> Mercaptopyruvate + Glutamate (R00896, EC 2.6.1.1). Catalysed by aspartate aminotransferase: ATTO_01770.
L-Cysteate <=> 3-Sulfopyruvate. L-Cysteate + 2-Oxoglutarate <=> 3-Sulfopyruvate + L-Glutamate (R02433, EC 2.6.1.1). Catalysed by aspartate aminotransferase: ATTO_01770.
L-Cystine => Thiocysteine. L-Cystine + H2O <=> Pyruvate + Ammonia + Thiocysteine (R02408, EC 4.4.1.13). Catalysed by cysteine-S-conjugate beta-lyase: ATTO_07970.
O-Phospho-L-serine <=> 3-Phosphonooxypyruvate. O-Phospho-L-serine + 2-Oxoglutarate <=> 3-Phosphonooxypyruvate + L-Glutamate (R04173, EC 2.6.1.52). Catalysed by phosphoserine aminotransferase: ATTO_13130.
3-Phosphonooxypyruvate <=> 3-Phospho-D-glycerate. 3-Phospho-D-glycerate + NAD+ <=> 3-Phosphonooxypyruvate + NADH + H+ (R01513, EC 1.1.1.95). Catalysed by D-3-phosphoglycerate dehydrogenase / 2-oxoglutarate reductase: ATTO_13140.
O-Phospho-L-serine => L-Cysteine. O-Phospho-L-serine + Hydrogen sulfide <=> L-Cysteine + Orthophosphate (R07274, EC 2.5.1.47). Catalysed by cysteine synthase: ATTO_06330, cysK.

Modules complete in this genome
Cysteine biosynthesis, serine => cysteine (M00021)
